Glutamine biosynthesis in Alkalimarinus coralli SCSIO 12638

Genome GCF_023650495.1 (Gammaproteobacteria); 6 of 6 orthologous groups present.

- GdhA, Glutamate dehydrogenase (COG0334; EC 1.4.1.2;EC 1.4.1.4): MY524_RS09400 (WP_250655621.1, 340 aa)
- GlnA, Glutamine synthetase (COG0174; EC 6.3.1.2): MY524_RS08280 (WP_250655415.1, 455 aa), MY524_RS14525 (WP_250656590.1, 468 aa)
- GltB1, Glutamate synthase domain 1 (COG0067; EC 1.4.1.13): MY524_RS15375 (WP_250656749.1, 1482 aa)
- GltB2, Glutamate synthase domain 2 (COG0069; EC 1.4.1.13): MY524_RS09285 (WP_250655599.1, 548 aa), MY524_RS15375 (WP_250656749.1, 1482 aa)
- GltB3, Glutamate synthase domain 3 (COG0070; EC 1.4.1.13): MY524_RS15375 (WP_250656749.1, 1482 aa)
- GltD, NADPH-dependent glutamate synthase small chain (COG0493; EC 1.4.1.13): MY524_RS01540 (WP_250658225.1, 674 aa), MY524_RS10095 (WP_250655751.1, 686 aa), MY524_RS13685 (WP_250656440.1, 678 aa), MY524_RS15380 (WP_250656750.1, 472 aa)
